Pathway: Protein export - Companilactobacillus crustorum
KEGG pathway lct03060
Organism: Companilactobacillus crustorum (Prokaryotes > Bacteria > Bacilli > Companilactobacillus)
Genes are placed on KEGG's reference pathway by orthology. The organism may not use every step.
Class: Genetic Information Processing > Folding, sorting and degradation

## Genes
- BI355_0426: Protein translocase subunit SecY 1 [K03076]
- BI355_0508: Protein translocase subunit SecE [K03073]
- BI355_1501: hypothetical protein [K03075]
- BI355_0553: UPF0092 membrane protein YrbF [K03210]
- BI355_0004: Membrane protein insertase YidC 2 [K03217]
- BI355_0797: Membrane protein insertase YidC 1 [K03217]
- BI355_1544: Protein translocase subunit SecA [K03070; EC 7.4.2.8]
- BI355_0865: Signal recognition particle protein [K03106; EC 3.6.5.4]
- BI355_0863: Signal recognition particle receptor FtsY [K03110]
- BI355_1044: hypothetical protein [K03100; EC 3.4.21.89]
- BI355_1069: Lipoprotein signal peptidase [K03101; EC 3.4.23.36]
